Selenocompound metabolism in Leclercia pneumoniae
Subsystem of 2815358.3 (emmamglass/ProbioticsAndWomensHealth), a genome-scale metabolic model of Leclercia pneumoniae. It holds 9 reactions and 33 genes.
The model file names no subsystems; reactions are grouped by the subsystem or pathway that their identifiers have in BiGG, VMH, KEGG or MetaCyc, so a group may be only a fragment of its pathway.
The model names genes by KEGG entries, such as maqu:Maq22A_c18930. These are probably homologs, not this organism's own genes.

reaction | equation | compartment | EC | gene rule | PMID
ATP:selenate adenylyltransferase | Selenate + ATP ⇌ Adenylylselenate + PPi | cytosol | 2.7.7.4 | maqu:Maq22A_c18930 or ksc:CD178_02331 or rpe:RPE_1761 or gtl:EP073_05225 or fpla:A4U99_03100 or pcay:FRD00_13355 or mtea:DK419_27425 or enc:ECL_04101 or sno:Snov_3279 or actp:B6G06_02445 or ecln:ECNIH4_04945 or alus:STSP2_00020 | -
Hydrogen selenide:NADP+ oxidoreductase | Selenite + 3 NADPH + 4 H+ ⇌ Selenide + 3 H2O + 3 NADP | cytosol | 1.8.1.-, 1.8.1.9 | eec:EcWSU1_01472 or sali:L593_11230 or elm:ELI_0642 or git:C6V83_10585 or chy:CHY_0560 or tac:Ta0984 | -
Selenide,Water Dikinase | H2O + ATP + Selenide ⇌ Phosphate + AMP + H+ + Selenophosphate | cytosol | 2.7.9.3 | lax:APT61_13245 or spiu:SPICUR_01395 | -
Selenocysteine synthase | Selenophosphate + L-Seryl-tRNA(Sec) ⇌ L-Selenocysteinyl-tRNA(Sec) + Phosphate + 2 H+ | cytosol | 2.9.1.1 | ecan:CWI88_19770 or lei:C2U54_05610 | -
methaneselenol:NADP+ oxidoreductase | Methylselenic acid + 2 NADPH + 3 H+ ⇌ Methaneselenol + 2 H2O + 2 NADP | cytosol | 1.8.1.9 | eec:EcWSU1_01472 or sali:L593_11230 or elm:ELI_0642 or git:C6V83_10585 or chy:CHY_0560 or tac:Ta0984 | -
Selenomethionine methanethiol-lyase (deaminating) | Selenomethionine + H2O ⇌ Methaneselenol + NH3 + 2-Oxobutyrate | cytosol | 4.4.1.1, 4.4.1.11 | cbi:CLJ_B0032 | -
O-phosphorylhomoserine phosphate-lyase (adding selenocysteine) | O-Phosphorylhomoserine + Selenocysteine ⇌ Phosphate + Selenocystathionine | cytosol | 2.5.1.48 | lax:APT61_00600 | -
Selenocystathionine L-homocysteine-lyase (deaminating) | Selenocystathionine + H2O ⇌ NH3 + Pyruvate + Selenohomocysteine | cytosol | 4.4.1.8 | esh:C1N69_09940 or lei:C2U54_00740 or fpe:Ferpe_0257 | -
5-methyltetrahydropteroyltri-L-glutamate:L-selenohomocysteine Se-methyltransferase | 5-Methyltetrahydropteroyltri-L-glutamate + Selenohomocysteine ⇌ Tetrahydropteroyltri-L-glutamate + Selenomethionine | cytosol | 2.1.1.13, 2.1.1.14 | eau:DI57_17335 or cagg:HYG79_03480 or dso:A4U42_20840 or daa:AKL17_2636 or eclx:LI66_01020 or lef:LJPFL01_2056 | -